Pseudomonas aeruginosa B41226
=============================

Carbohydrate-active enzymes of this genome, by CAZy family (locus or protein name [GenBank protein]).
Taxonomy ID: 287
Lineage: cellular organisms; Bacteria; Pseudomonadati; Pseudomonadota; Gammaproteobacteria; Pseudomonadales; Pseudomonadaceae; Pseudomonas; group; Pseudomonas aeruginosa
Glycoside Hydrolases (GH) in 30 proteins; GlycosylTransferases (GT) in 48 proteins; Polysaccharide Lyases (PL) in 3 proteins; Carbohydrate Esterases (CE) in 4 proteins; Auxiliary Activitys (AA) in 1 proteins; Carbohydrate-Binding Modules (CBM) in 13 proteins

GH1 (1): EJA96_26385 [AZN02692.1]
GH3 (2): EJA96_10795 (BglX) [AZM99992.1]; EJA96_18250 [AZN01251.1]
GH13 (3): EJA96_13230 (fragment) [AZN00407.1]; EJA96_13035 [AZN00378.1]; EJA96_13040 (TreS) [AZN00379.1]
GH17+GT2 (1): EJA96_07600 [AZM99437.1]
GH18+CBM12 (1): EJA96_14250 [AZN00574.1]
GH19 (1): EJA96_01995 [AZM98431.1]
GH23 (4): EJA96_22055 [AZN01927.1]; EJA96_18330 [AZN01267.1]; EJA96_22445 (MltF) [AZN02000.1]; EJA96_17520 [AZN01127.1]
GH23+CBM50+CBM50+CBM50 (1): EJA96_11285 [AZN00082.1]
GH39 (1): EJA96_13930 [AZN00522.1]
GH50 (1): EJA96_06950 [AZM99314.1]
GH73 (1): EJA96_07155 (FlgJ) [AZM99354.1]
GH102 (1): EJA96_07900 [AZM99495.1]
GH103 (3): EJA96_07640 [AZM99445.1]; EJA96_03985 [AZM98783.1]; EJA96_23695 (MltB) [AZN02226.1]
GH166+CE21 (1): EJA96_18565 [AZN01310.1]
GH186 (1): EJA96_27175 [AZN02841.1]
GHnc (4): EJA96_03130 [AZM98630.1]; EJA96_13890 [AZN00514.1]; EJA96_23690 [AZN02225.1]; EJA96_18030 (MltG) [AZN01212.1]
GT1 (1): EJA96_20770 [AZN01696.1]
GT2 (12): EJA96_28550 [AZN03088.1]; EJA96_26760 [AZN02760.1]; EJA96_25810 [AZN02591.1]; EJA96_13910 [AZN00518.1]; EJA96_19030 [AZN01384.1]; EJA96_27170 (MdoH) [AZN02840.1]; EJA96_21005 [AZN01739.1]; EJA96_07430 [AZM99408.1]; EJA96_08770 [AZN03812.1]; EJA96_21070 [AZN01749.1]; EJA96_05045 [AZM98966.1]; EJA96_06775 [AZN03800.1]
GT2+GT2 (1): EJA96_07210 [AZM99365.1]
GT4 (19): EJA96_31560 [AZN03598.1]; EJA96_13935 [AZN00523.1]; EJA96_31605 [AZN03607.1]; EJA96_05775 [AZM99101.1]; EJA96_26810 [AZN02770.1]; EJA96_19355 [AZN01444.1]; EJA96_13940 [AZN00524.1]; EJA96_18995 [AZN01378.1]; EJA96_26780 [AZN02764.1]; EJA96_13925 [AZN00521.1]; EJA96_04675 [AZM98910.1]; EJA96_08745 [AZN03809.1]; EJA96_08775 [AZM99638.1]; EJA96_28560 [AZN03918.1]; EJA96_31600 [AZN03606.1]; EJA96_31555 [AZN03597.1]; EJA96_18540 [AZN01307.1]; EJA96_08765 [AZM99637.1]; EJA96_31595 [AZN03605.1]
GT5 (1): EJA96_13110 (GlgA) [AZN03840.1]
GT9 (2): EJA96_26820 (WaaF) [AZN02772.1]; EJA96_26815 (WaaC) [AZN02771.1]
GT19 (1): EJA96_21555 [AZN01835.1]
GT28 (1): EJA96_04150 (MurG) [AZM98814.1]
GT30 (1): EJA96_26700 [AZN02748.1]
GT35 (1): EJA96_12995 [AZN00370.1]
GT51 (3): EJA96_00670 (MtgA) [AZM98185.1]; EJA96_27000 [AZN02808.1]; EJA96_25180 (MrcB) [AZN02478.1]
GT104 (1): EJA96_17450 (EarP) [AZN01115.1]
GT119 (2): EJA96_04145 (FtsW) [AZM98813.1]; EJA96_23700 (RodA) [AZN03896.1]
GT121 (1): EJA96_26755 [AZN02759.1]
PL5 (1): EJA96_21035 [AZN01743.1]
PL7 (2): EJA96_11105 [AZN00052.1]; EJA96_07620 [AZM99441.1]
CE4 (1): EJA96_09410 (PuuE) [AZM99748.1]
CE9 (1): EJA96_22410 (NagA) [AZN01994.1]
CE11 (1): EJA96_04180 [AZM98820.1]
AA10+CBM73 (1): EJA96_05825 [AZM99111.1]
CBM48+GH13 (3): EJA96_13085 (GlgX) [AZN00387.1]; EJA96_13045 (GlgB) [AZN03838.1]; EJA96_13105 (TreZ) [AZN03839.1]
CBM50 (5): EJA96_30300 [AZN03381.1]; EJA96_21455 [AZN01817.1]; EJA96_26350 [AZN02686.1]; EJA96_27810 (LysM) [AZN02956.1]; EJA96_26485 [AZN02709.1]
CBMnc+CBM22 (1): EJA96_16955 [AZN01030.1]